Organism: Erigeron canadensis
Source: MapMan bin assignment (PLAZA 5.0)

Genes assigned to this bin (1):
- ECA240G3096

MapMan bin: Carbohydrate metabolism > plastidial glycolysis > phosphoglycerate kinase
Identifier: 3.12.5
Parent bin: Carbohydrate metabolism > plastidial glycolysis
